# Protein homeostasis > proteolysis > cysteine-type peptidase activities > C13-class asparaginyl endopeptidase (Legumain)

Organism: Marchantia polymorpha
Source: MapMan bin assignment (PLAZA 5.0)

Genes assigned to this bin (1):
- Mapoly0029s0102

Identifier: 19.4.1.3
Parent bin: Protein homeostasis > proteolysis > cysteine-type peptidase activities
